Organism: Calderihabitans maritimus. Proteins placed by automatic annotation (unreviewed entries).

Sub-pathway: AMP from IMP
Step 1 of 2: adenylosuccinate synthase (EC 6.3.4.4). Genes: purA (KKC1_28470, A0A1Z5HVZ7)
  IMP + L-aspartate + GTP = N(6)-(1,2-dicarboxyethyl)-AMP + GDP + phosphate + 2 H(+) [RHEA:15753]
Step 2 of 2: adenylosuccinate lyase (EC 4.3.2.2). Genes: KKC1_13310 (A0A1Z5HRL6)
  (2S)-2-[5-amino-1-(5-phospho-beta-D-ribosyl)imidazole-4-carboxamido]succinate = 5-amino-1-(5-phospho-beta-D-ribosyl)imidazole-4-carboxamide + fumarate [RHEA:23920]
  N(6)-(1,2-dicarboxyethyl)-AMP = fumarate + AMP [RHEA:16853]

Not placed at a step:
Other members. Genes: KKC1_19590 (A0A1Z5HU49)

Pathway: AMP biosynthesis via de novo pathway (purine metabolism) in Calderihabitans maritimus.
